Organism: Lysobacter silvisoli. Proteins placed by automatic annotation (unreviewed entries).

Sub-pathway: AMP from IMP
Step 1 of 2: adenylosuccinate synthase (EC 6.3.4.4). Genes: purA (DX914_08625, A0A371K5C6)
  IMP + L-aspartate + GTP = N(6)-(1,2-dicarboxyethyl)-AMP + GDP + phosphate + 2 H(+) [RHEA:15753]
Step 2 of 2: adenylosuccinate lyase (EC 4.3.2.2). Genes: DX914_04445 (A0A371K3D7)
  N(6)-(1,2-dicarboxyethyl)-AMP = fumarate + AMP [RHEA:16853]
  (2S)-2-[5-amino-1-(5-phospho-beta-D-ribosyl)imidazole-4-carboxamido]succinate = 5-amino-1-(5-phospho-beta-D-ribosyl)imidazole-4-carboxamide + fumarate [RHEA:23920]

Pathway: AMP biosynthesis via de novo pathway (purine metabolism) in Lysobacter silvisoli.
